Organism: Ostreococcus lucimarinus

Inferred computationally, by protein orthology, from the curated rice pathway; names of forms and residue numbers follow that pathway's proteins.

Steps:

(1) ubiquitin mediated degradation of HY5
Inputs: OSTLU_29020
Compartment: nucleoplasm

Members (1): OSTLU_29020

Name of the pathway: Circadian rhythm
Plant Reactome R-OLU-8933811; GO: circadian rhythm (GO:0007623)